Coenzyme A biosynthesis in Marinobacterium aestuarii

Class: Cofactor biosynthesis. Proteins placed by automatic annotation (unreviewed entries).

Sub-pathway: CoA from (R)-pantothenate
Step 1 of 5: pantothenate kinase (EC 2.7.1.33). Genes: coaX (A8C75_21545, A0A1A9F3B3)
  (R)-pantothenate + ATP = (R)-4'-phosphopantothenate + ADP + H(+) [RHEA:16373]
Step 3 of 5: phosphopantothenoylcysteine decarboxylase (EC 4.1.1.36); phosphopantothenate--cysteine ligase (CTP) (EC 6.3.2.5). Genes: coaBC (A8C75_20265, A0A1A9F2Y4)
  N-[(R)-4-phosphopantothenoyl]-L-cysteine + H(+) = (R)-4'-phosphopantetheine + CO2 [RHEA:16793]
  (R)-4'-phosphopantothenate + L-cysteine + CTP = N-[(R)-4-phosphopantothenoyl]-L-cysteine + CMP + diphosphate + H(+) [RHEA:19397]
Step 4 of 5: pantetheine-phosphate adenylyltransferase (EC 2.7.7.3). Genes: coaD (A8C75_00365, A0A1A9ET66)
  (R)-4'-phosphopantetheine + ATP + H(+) = 3'-dephospho-CoA + diphosphate [RHEA:19801]
Step 5 of 5: dephospho-CoA kinase (EC 2.7.1.24). Genes: coaE (A8C75_05325, A0A1A9EWQ4)
  3'-dephospho-CoA + ATP = ADP + CoA + H(+) [RHEA:18245]
